UMP biosynthesis via de novo pathway in Athene cunicularia

Class: Pyrimidine metabolism. Proteins placed by automatic annotation (unreviewed entries).

Sub-pathway: orotate from (S)-dihydroorotate (quinone route)
Step 1 of 1: dihydroorotate dehydrogenase (quinone) (EC 1.3.5.2). Genes: DHODH (A0A663MUC4)
  (S)-dihydroorotate + a quinone = orotate + a quinol [RHEA:30187]

Sub-pathway: UMP from orotate
Step 2 of 2: orotidine-5'-phosphate decarboxylase (EC 4.1.1.23); orotate phosphoribosyltransferase (EC 2.4.2.10). Genes: UMPS (A0A663N846)
  orotidine 5'-phosphate + H(+) = UMP + CO2 [RHEA:11596]
  orotidine 5'-phosphate + diphosphate = orotate + 5-phospho-alpha-D-ribose 1-diphosphate [RHEA:10380]
